MapMan bin: Photosynthesis > photophosphorylation > chlororespiration > NADH dehydrogenase-like (NDH) complex > membrane subcomplex M > component NdhE
Species: Capsicum annuum
Database: MapMan bin assignment (PLAZA 5.0)
Identifier: 1.1.8.1.1.5
Parent bin: Photosynthesis > photophosphorylation > chlororespiration > NADH dehydrogenase-like (NDH) complex > membrane subcomplex M

Genes assigned to this bin (3):
- CAN.G1526.7
- CAN.G278.3
- CAN.G965.6
